Organism: Zostera marina
Source: MapMan bin assignment (PLAZA 5.0)

Genes assigned to this bin (4):
Zosma02g02590, Zosma05g21200, Zosma02g16750, Zosma03g23160

MapMan bin: RNA biosynthesis > transcriptional regulation > transcriptional repression > transcriptional co-repressor (TPL/TPR)
Identifier: 15.5.51.1
Parent bin: RNA biosynthesis > transcriptional regulation > transcriptional repression
